Carbapenem biosynthesis - Aeromonas sp. 2692-1
KEGG pathway aej00332
Organism: Aeromonas sp. 2692-1 (Prokaryotes > Bacteria > other Gammaproteobacteria > Aeromonas)
The steps and any description are KEGG's general ones. This genome's genes are matched to them by orthology.
Class: Metabolism > Biosynthesis of other secondary metabolites

[Reactions]
  L-Glutamate => L-Glutamyl 5-phosphate. ATP + L-Glutamate <=> ADP + L-Glutamyl 5-phosphate (R00239, EC 2.7.2.11). Catalysed by glutamate 5-kinase: proB (E5E97_23060).
  L-Glutamyl 5-phosphate => L-Glutamate 5-semialdehyde. L-Glutamate 5-semialdehyde + Orthophosphate + NADP+ <=> L-Glutamyl 5-phosphate + NADPH + H+ (R03313, EC 1.2.1.41). Catalysed by glutamate-5-semialdehyde dehydrogenase: E5E97_23055.
